A KEGG organism pathway
Organism: Candidatus Nesciobacter abundans (Prokaryotes > Bacteria > Alphaproteobacteria > Nesciobacter)
The steps and any description are KEGG's general ones. This genome's genes are matched to them by orthology.
Only part of this genome's gene assignments is listed here.

## Interactions and regulation (reference wiring, genes placed by orthology)
- beta-Lactam antibiotics inhibits FZC36_01065 [mrcA], FZC36_00715 [ftsI] and FZC36_00365 [acrB].

## Genes
- FZC36_00715: hypothetical protein [K03587; EC 3.4.16.4]
- FZC36_01065: hypothetical protein [K05366; EC 2.4.99.28, 3.4.16.4]
- FZC36_00365: efflux RND transporter permease subunit [K18138]

Name of this pathway: beta-Lactam resistance - Candidatus Nesciobacter abundans
KEGG pathway nabu01501
Class: Human Diseases > Drug resistance: antimicrobial

The beta-lactam antibiotics are the most widely used group of antibiotics, which exert their effect by interfering with the structural crosslinking of peptidoglycans in bacterial cell walls. Over the past decades, a rapid increase in the number of beta-lactam-resistant clinical isolates is observed. Bacterial resistance to beta-lactam antibiotics can be achieved by any of the following strategies: producing inactivating enzymes called beta-lactamases, altering the beta-lactam targets of penicillin-binding proteins (PBPs), reducing transport of beta-lactams into the periplasmic space via changes in porins, and using the mechanisms for exclusion of beta-lactams by way of efflux pumps. Resistance may result from intrinsic properties of organisms, through gene mutations, and through plasmid- and transposon-specified genes.
